C4 photosynthetic carbon assimilation cycle, PEPCK type

Organism: Zea mays CML333
Source: MaizeGDB_E2P2_CML333 E2P2 pathway table (computationally predicted pathway/genome database)

Reactions in order:
1. pyruvate + L-glutamate <=> L-alanine + 2-oxoglutarate (EC 2.6.1.2; ALANINE-AMINOTRANSFERASE-RXN)
   enzyme: alanine transaminase, encoded by Zm00026ab027760, Zm00026ab103700, Zm00026ab109200, Zm00026ab109210, Zm00026ab118310, Zm00026ab226350, Zm00026ab226360, Zm00026ab250730, Zm00026ab317550, Zm00026ab330950
   follows step 3
2. L-alanine => L-alanine [out] (TRANS-RXN-399)
   no enzyme is linked to this step in the database
3. 2-oxoglutarate + L-alanine <=> L-glutamate + pyruvate (EC 2.6.1.2; RXN-13698)
   enzyme: alanine transaminase, encoded by Zm00026ab027760, Zm00026ab103700, Zm00026ab109200, Zm00026ab109210, Zm00026ab118310, Zm00026ab226350, Zm00026ab226360, Zm00026ab250730, Zm00026ab317550, Zm00026ab330950
   follows step 1
4. pyruvate + phosphate + ATP <=> H+ + phosphoenolpyruvate + AMP + diphosphate (EC 2.7.9.1; PYRUVATEORTHOPHOSPHATE-DIKINASE-RXN)
   enzyme: pyruvate, phosphate dikinase, encoded by Zm00026ab290790, Zm00026ab290800, Zm00026ab353200, Zm00026ab362760
5. phosphoenolpyruvate => phosphoenolpyruvate [out] (TRANS-RXN-400)
   no enzyme is linked to this step in the database
6. phosphoenolpyruvate + hydrogen carbonate => phosphate + oxaloacetate (EC 4.1.1.31; PEPCARBOX-RXN)
   enzyme: phosphoenolpyruvate carboxylase, encoded by Zm00026ab126750, Zm00026ab206870, Zm00026ab241260, Zm00026ab249370, Zm00026ab313110, Zm00026ab356370, Zm00026ab373430, Zm00026ab386200
   follows step 4
7. oxaloacetate + L-glutamate <=> L-aspartate + 2-oxoglutarate (EC 2.6.1.1; ASPAMINOTRANS-RXN)
   enzyme: aspartate transaminase, encoded by Zm00026ab147260, Zm00026ab153390, Zm00026ab241520, Zm00026ab260760, Zm00026ab352050, Zm00026ab376990
   follows step 9
8. L-aspartate => L-aspartate [out] (TRANS-RXN-373)
   no enzyme is linked to this step in the database
9. L-aspartate + 2-oxoglutarate <=> L-glutamate + oxaloacetate (EC 2.6.1.1; RXN-13697)
   enzyme: aspartate transaminase, encoded by Zm00026ab147260, Zm00026ab153390, Zm00026ab241520, Zm00026ab260760, Zm00026ab352050, Zm00026ab376990
   follows step 7
10. H+ + NADPH + oxaloacetate <=> (S)-malate + NADP+ (EC 1.1.1.82; MALATE-DEHYDROGENASE-NADP+-RXN)
   enzyme: malate dehydrogenase (NADP(+)), encoded by Zm00026ab038320
   follows step 6
11. (S)-malate => (S)-malate [out] (TRANS-RXN-374)
   no enzyme is linked to this step in the database
12. (S)-malate + NADP+ => pyruvate + CO2 + NADPH (EC 1.1.1.40; MALIC-NADP-RXN)
   enzyme: malate dehydrogenase (oxaloacetate-decarboxylating) (NADP(+)), encoded by Zm00026ab010630, Zm00026ab018750, Zm00026ab038320, Zm00026ab115770, Zm00026ab121200, Zm00026ab137520, Zm00026ab155490, Zm00026ab286540, Zm00026ab287020, Zm00026ab288930, Zm00026ab288940, Zm00026ab353400, Zm00026ab374090, Zm00026ab419870
   follows step 10
13. oxaloacetate + ATP <=> CO2 + phosphoenolpyruvate + ADP (EC 4.1.1.49; PEPCARBOXYKIN-RXN)
   enzyme: phosphoenolpyruvate carboxykinase (ATP), encoded by Zm00026ab006530, Zm00026ab011040, Zm00026ab123200, Zm00026ab137170, Zm00026ab186650, Zm00026ab203560, Zm00026ab261220, Zm00026ab336830, Zm00026ab345020, Zm00026ab400460, Zm00026ab432740
   follows step 9, 6
14. CO2 + H2O <=> hydrogen carbonate + H+ (EC 4.2.1.1; RXN0-5224)
   enzyme: carbonic anhydrase, encoded by Zm00026ab037360, Zm00026ab037370, Zm00026ab083920, Zm00026ab093050, Zm00026ab100340, Zm00026ab101020, Zm00026ab159780, Zm00026ab159800, Zm00026ab177960, Zm00026ab199070, Zm00026ab319270, Zm00026ab390960
   follows step 12

Genes (65): Zm00026ab027760, Zm00026ab103700, Zm00026ab109200, Zm00026ab109210, Zm00026ab118310, Zm00026ab226350, Zm00026ab226360, Zm00026ab250730, Zm00026ab317550, Zm00026ab330950, Zm00026ab290790, Zm00026ab290800, Zm00026ab353200, Zm00026ab362760, Zm00026ab126750, Zm00026ab206870, Zm00026ab241260, Zm00026ab249370, Zm00026ab313110, Zm00026ab356370, Zm00026ab373430, Zm00026ab386200, Zm00026ab147260, Zm00026ab153390, Zm00026ab241520, Zm00026ab260760, Zm00026ab352050, Zm00026ab376990, Zm00026ab038320, Zm00026ab010630, Zm00026ab018750, Zm00026ab115770, Zm00026ab121200, Zm00026ab137520, Zm00026ab155490, Zm00026ab286540, Zm00026ab287020, Zm00026ab288930, Zm00026ab288940, Zm00026ab353400, Zm00026ab374090, Zm00026ab419870, Zm00026ab006530, Zm00026ab011040, Zm00026ab123200, Zm00026ab137170, Zm00026ab186650, Zm00026ab203560, Zm00026ab261220, Zm00026ab336830, Zm00026ab345020, Zm00026ab400460, Zm00026ab432740, Zm00026ab037360, Zm00026ab037370, Zm00026ab083920, Zm00026ab093050, Zm00026ab100340, Zm00026ab101020, Zm00026ab159780, Zm00026ab159800, Zm00026ab177960, Zm00026ab199070, Zm00026ab319270, Zm00026ab390960

Identifier: PWY-7117
Synonyms: C4 photosynthesis, PEPCK type
Pathway class: Photosynthesis
Expected taxonomic range: Magnoliopsida; Poaceae
Expected taxonomic range: Poaceae
References: PMID 17337522, 8215437, 20188622

Summary (from the reference record of this pathway):
RUBISCO (ribulose bisphosphate carboxylase/oxygenase) has both carboxylase (photosynthetic CO2 fixation) and oxygenase (photorespiration) activities. The carboxylase activity requires high CO2/O2 ratio to fix CO2, whereas the oxygenase activity acts at a decreased CO2/O2 ratio. At the time when RUBISCO first evolved, atmospheric CO2 concentration was very high and favored its carboxylase activity. However, later in evolution, atmospheric O2 began to rise and RUBISCO's oxygenase activity increased while carboxylase activity decreased. At current CO2 levels, photorespiration can reduce photosynthesis by more than 40%. C4 plants have evolved to respond to lowered CO2 level. The C4 photosynthetic carbon assimilation cycle depends on a specific Kranz anatomy to transport CO2 from the mesophyll cells to bundle sheath cells via C4 acids. Once inside the bundle sheath cells, CO2 is released from the C4 acids and thus generates a much higher concentration of CO2 to achieve a suppression of photorespiration and maximization of photosynthesis. There are at least three variations of the C4 photosynthetic carbon assimilation cycle in plants, namely the NADP-ME, NAD-ME, or PEPCK type. The major difference between the NADP- and NAD-ME types is the cosubstrate (NADP v.s. NAD) used by the malic enzyme that releases CO2 from malate. The PEPCK type employs a phosphoenolpyruvate carboxykinase to release CO2 from the C4 acid oxaloacetate (OAA). Depicted here is the PEPCK (phosphoenolpyruvate carboxykinase) variant. Note that the pathway spans two cell types, mesophyll and bundle sheath. The initial CO2 fixation occurs in the mesophyll cells in the form of OAA which is subsequently converted to aspartate. Aspartate enters the bundle sheath cells and is converted to back to OAA. Inside the bundle sheathe cells CO2 is released from OAA by PEPCK. Pyruvate reenters the mesophyll cells and replenishes phosphoenolpyruvate. While not all OAAs initially formed in the mesophyll cells following carbon fixation are converted to aspartate. Some are converted to malate. Malate enters the bundle sheath cells and releases CO2 by a malic enzyme, similar to the NAD-ME C4 pathway. The major reason for a NAD-ME portion of C4 pathway in the PEPCK type is to provide NADH in the bundle sheath cells [PMID 20188622]. NADH can be used for the production of ATP that is required to drive the PEPCK reaction.
